Organism: Vaccinium macrocarpon
Source: MapMan bin assignment (PLAZA 5.0)

Genes assigned to this bin (1):
- vmacro11324

MapMan bin: Chromatin organisation > post-translational histone modification > histone lysine methylation > JmjC group histone demethylase activities > histone demethylase (KDM5)
Identifier: 12.3.3.8.2
Parent bin: Chromatin organisation > post-translational histone modification > histone lysine methylation > JmjC group histone demethylase activities
